Organism: Piromyces finnis. Proteins placed by automatic annotation (unreviewed entries).

Sub-pathway: protoheme from protoporphyrin-IX
Step 1 of 1: protoporphyrin ferrochelatase (EC 4.98.1.1). Genes: BCR36DRAFT_127284 (A0A1Y1V1N4)
  heme b + 2 H(+) = protoporphyrin IX + Fe(2+) [RHEA:22584]

Pathway: protoheme biosynthesis (porphyrin-containing compound metabolism) in Piromyces finnis.
